Organism: Solanum tuberosum
Source: PotatoCyc_SGN Gramene table (computationally predicted pathway/genome database)
The source copy stores no step order; order and directions below are inferred from shared metabolites.

Reaction steps:
1. 2'-deoxyadenosine + H2O + H+ => 2'-deoxyinosine + ammonium (EC 3.5.4.4)
   enzyme: ADENOSINE DEAMINASE, encoded by SGNU289669, SGNU277766
2. adenosine + H2O + H+ => inosine + ammonium (EC 3.5.4.4)
   enzyme: ADENOSINE DEAMINASE, encoded by SGNU289669, SGNU277766
3. adenine + 5-phospho-α-D-ribose 1-diphosphate => AMP + diphosphate (EC 2.4.2.7)
   enzyme: ADENINE PHOSPHORIBOSYLTRANSFERASE, encoded by SGNU269412

Genes (3): SGNU289669, SGNU277766, SGNU269412

The pathway described above is: salvage pathways of adenine, hypoxanthine, and their nucleosides

Identifier: SALVADEHYPOX-PWY
Synonyms: purine ribonucleotide/ribonucleoside metabolism
Pathway class: Adenosine Nucleotide Degradation
Evidence in the reference record: experimental

Summary (from the reference record of this pathway):
General Background

The distinction between nucleoside degradation and salvage is not always straight forward. A general rule is that degradation pathways start with the nucleotide forms and convert them to simpler forms, eventually leading to complete mineralization, while salvage pathways start with either the nucleoside or the free base form, and convert those to the nucleotide forms.

Nucleotide recycling is achieved by a combination of both types - a nucleotide is partially degraded via a degradation pathway, but the products are shuttled into a salvage pathway rather then towrds complete mineralization.

About This Pathway

This pathway shares several steps with the pathway adenine and adenosine salvage III. However, the salvage pathway starts with the free base adenine (which is often transported into the organism) and ends with the nucleotide IMP, leading to biosynthesis of nucleotides, while this degradation pathway starts with the nucleotide form (AMP) and ends with urate, which in most organisms is degraded further, providing the organism with carbon, nitrogen and energy.

A key enzyme in this pathway is adenosine deaminase, which converts adenosine to inosine. This has been shown to be the main form of adenosine degradation by the fungi Aspergillus terricola [PMID 7551735] and Penicillium palitans [PMID 15812856].

Xanthine degradation to allantoin has been observed in Escherichia coli, but this degradation does not progress past allantoin or allantoate and this catabolism does not suffice as a source of nitrogen under aerobic growth conditions [PMID 10986234].
